1-deoxy-D-xylulose 5-phosphate biosynthesis in Cannabis sativa

Class: Metabolic intermediate biosynthesis. Proteins placed by automatic annotation (unreviewed entries).

Sub-pathway: 1-deoxy-D-xylulose 5-phosphate from D-glyceraldehyde 3-phosphate and pyruvate
Step 1 of 1: 1-deoxy-D-xylulose-5-phosphate synthase (EC 2.2.1.7). Genes: G4B88_012090 (A0A7J6DR01), G4B88_015353 (A0A7J6ECA2), G4B88_016348 (A0A7J6GLX1), evm.TU.08.231 (A0A803QAL1)
  D-glyceraldehyde 3-phosphate + pyruvate + H(+) = 1-deoxy-D-xylulose 5-phosphate + CO2 [RHEA:12605]
